Glycolate biosynthesis in Plasticicumulans acidivorans

Class: Organic acid metabolism. Proteins placed by automatic annotation (unreviewed entries).

Sub-pathway: glycolate from 2-phosphoglycolate
Step 1 of 1: phosphoglycolate phosphatase (EC 3.1.3.18). Genes: C7443_102293 (A0A317MZ75)
  2-phosphoglycolate + H2O = glycolate + phosphate [RHEA:14369]
